Folate metabolism in Escherichia coli ERR2221128
Subsystem of AGORA2 Escherichia coli ERR2221128, a genome-scale metabolic model of Escherichia coli ERR2221128, version 2.01. It holds 21 reactions and 16 genes.

1. 4-amino-4-deoxychorismate synthase (ADCS), EC 2.6.1.85
   chorismate + L-glutamine -> 4-amino-4-deoxychorismate + L-glutamate  (cytosol)
   Genes: ERR2221128.contigs.RAST.CDS.2022 or ERR2221128.contigs.RAST.CDS.2347 or ERR2221128.contigs.RAST.CDS.3899

2. 4-aminobenzoate synthase (ADCL), EC 4.1.3.38
   4-amino-4-deoxychorismate -> 4-Aminobenzoate + H+ + Pyruvate  (cytosol)
   Genes: ERR2221128.contigs.RAST.CDS.2121

3. dihydropteroate synthase (DHPS), EC 2.5.1.15
   2-Amino-4-hydroxy-6-hydroxymethyl-7,8-dihydropteridine + 4-Aminobenzoate -> Dihydropteroate + H2O  (cytosol)
   Genes: ERR2221128.contigs.RAST.CDS.829

4. dihydrofolate synthase (DHFS), EC 6.3.2.12
   ATP + Dihydropteroate + L-glutamate -> ADP + 7,8-Dihydrofolate + H+ + phosphate  (cytosol)
   Genes: ERR2221128.contigs.RAST.CDS.2846 and ERR2221128.contigs.RAST.CDS.2846

5. dihydrofolate reductase (DHFOR2), EC 1.5.1.3
   7,8-Dihydrofolate + NADP+ <-> Folate + NADPH  (cytosol)
   Genes: ERR2221128.contigs.RAST.CDS.3694 or ERR2221128.contigs.RAST.CDS.4830

6. Dihydrofolate Reductase (DHFR), EC 1.5.1.3
   7,8-Dihydrofolate + H+ + NADPH <-> NADP+ + 5,6,7,8-Tetrahydrofolate  (cytosol)
   Genes: ERR2221128.contigs.RAST.CDS.3694 or ERR2221128.contigs.RAST.CDS.4830

7. TetrahydrofolateL-glutamate gamma-ligase (ADP-forming) (FPGS_tm), EC 6.3.2.17
   ATP + L-glutamate + 5,6,7,8-Tetrahydrofolate -> ADP + H+ + phosphate + Tetrahydrofolyl-[Glu](2)  (cytosol)
   Genes: ERR2221128.contigs.RAST.CDS.2846 and ERR2221128.contigs.RAST.CDS.2846

8. dihydropteroate synthase (FOLD3), EC 2.5.1.15
   2-Amino-4-hydroxy-6-hydroxymethyl-7,8-dihydropteridine diphosphate + 4-Aminobenzoate -> Dihydropteroate + Diphosphate  (cytosol)
   Genes: ERR2221128.contigs.RAST.CDS.829

9. Folylpolyglutamate Synthetase (10Fthf) (FPGS7), EC 6.3.2.17
   10-Formyltetrahydrofolate + ATP + 4 L-glutamate -> 10-formyltetrahydrofolate-[Glu](5) + ADP + 3 H2O + H+ + phosphate  (cytosol)
   Genes: ERR2221128.contigs.RAST.CDS.2846 and ERR2221128.contigs.RAST.CDS.2846

10. alkaline phosphatase (Dihydroneopterin) (AKP1), EC 3.1.3.1
   7,8-dihydroneopterin 3-triphosphate(4-) + 3 H2O -> Dihydroneopterin + 2 H+ + 3 phosphate  (cytosol)
   Genes: ERR2221128.contigs.RAST.CDS.4260

11. dihydroneopterin aldolase (DHNPA), EC 4.1.2.25
   Dihydroneopterin -> 2-Amino-4-hydroxy-6-hydroxymethyl-7,8-dihydropteridine + glycolaldehyde  (cytosol)
   Genes: ERR2221128.contigs.RAST.CDS.1253

12. 2-amino-4-hydroxy-6-hydroxymethyldihydropteridine diphosphokinase (HPPK), EC 2.7.6.3
   2-Amino-4-hydroxy-6-hydroxymethyl-7,8-dihydropteridine + ATP -> 2-Amino-4-hydroxy-6-hydroxymethyl-7,8-dihydropteridine diphosphate + AMP + H+  (cytosol)
   Genes: ERR2221128.contigs.RAST.CDS.4930

13. 5-Formethyltetrahydrofolate Cyclo-Ligase (FTHFCL), EC 6.3.3.2
   5-formyltetrahydrofolate(2-) + ATP -> ADP + 5,10-Methenyltetrahydrofolate + phosphate  (cytosol)
   Genes: ERR2221128.contigs.RAST.CDS.1775

14. Methenyltetrahydrofolate Cyclohydrolase (MTHFC), EC 3.5.4.9
   H2O + 5,10-Methenyltetrahydrofolate <-> 10-Formyltetrahydrofolate + H+  (cytosol)
   Genes: ERR2221128.contigs.RAST.CDS.3586 and ERR2221128.contigs.RAST.CDS.3586

15. formyltetrahydrofolate deformylase (FTHFD), EC 3.5.1.10
   10-Formyltetrahydrofolate + H2O -> Formate + H+ + 5,6,7,8-Tetrahydrofolate  (cytosol)
   Genes: ERR2221128.contigs.RAST.CDS.2313

16. Methylenetetrahydrofolate Dehydrogenase (NADP) (MTHFD), EC 1.5.1.5
   5,10-Methylenetetrahydrofolate + NADP+ <-> 5,10-Methenyltetrahydrofolate + NADPH  (cytosol)
   Genes: ERR2221128.contigs.RAST.CDS.3586 and ERR2221128.contigs.RAST.CDS.3586

17. methylenetetrahydrofolate reductase NADPH2 (METFR), EC 1.5.1.20
   5-Methyltetrahydrofolate + NADP+ <-> 2 H+ + 5,10-Methylenetetrahydrofolate + NADPH  (cytosol)
   Genes: ERR2221128.contigs.RAST.CDS.955

18. GTP 7, 8-8, 9-Dihydrolase (r0120), EC 3.5.4.16
   GTP + H2O -> Formamidopyrimidine nucleoside triphosphate  (cytosol)
   Genes: ERR2221128.contigs.RAST.CDS.2680

19. Formamidopyrimidine Nucleoside Triphosphate 7, 8-8, 9-Dihydrolase (r0775), EC 3.5.4.16
   Formamidopyrimidine nucleoside triphosphate + H2O -> 2,5-Diaminopyrimidine nucleoside triphosphate + Formate + H+  (cytosol)
   Genes: ERR2221128.contigs.RAST.CDS.2680

20. GTP 7, 8-8, 9-Dihydrolase (r0777), EC 3.5.4.16
   2,5-Diaminopyrimidine nucleoside triphosphate -> 2,5-Diamino-6-(5-triphosphoryl-3,4-trihydroxy-2-oxopentyl)- amino-4-oxopyrimidine  (cytosol)
   Genes: ERR2221128.contigs.RAST.CDS.2680

21. 2-Amino-4-Hydroxy-6- (Erythro-1, 2, 3-Trihydroxypropyl) Dihydropteridine Triphosphate 7, 8-8, 9-Dihydrolase (r0708), EC 3.5.4.16
   7,8-dihydroneopterin 3-triphosphate(4-) + H2O -> 2,5-Diamino-6-(5-triphosphoryl-3,4-trihydroxy-2-oxopentyl)- amino-4-oxopyrimidine  (cytosol)
   Genes: ERR2221128.contigs.RAST.CDS.2680